Organism: Mus musculus (translated from human by orthology)
Evidence: text mining, prediction, high-throughput screens or automatic expansion of pathway diagrams; not curated as such by hand

Text-mined or predicted regulation:
- Cdk2 (Cyclin-dependent kinase 2) acts on [this gene product] [NetworKIN; PMID 17570479]
- Gsk3b (Glycogen synthase kinase-3 beta) acts on [this gene product] [NetworKIN; PMID 17570479]
- Transcription factors without a cited paper, each regulates transcription of [this gene product]: Egr1 [PAZAR, DoRothEA confidence D]; Tfap2c [HOCOMOCO, JASPAR, PAZAR, DoRothEA confidence C]
- Phosphorylation at Ser372 by Cdk2 [KEA; PMID 17570479]; Gsk3b [KEA; PMID 17570479]

Target: Gjc2
Identifier: Q8BQU6
Protein name: Gap junction gamma-2 protein